Organism: Cordyceps militaris CM01. Proteins placed by automatic annotation (unreviewed entries).

Member: thymidylate synthase (EC 2.1.1.45). Genes: CCM_02881 (G3JCE9)
  dUMP + (6R)-5,10-methylene-5,6,7,8-tetrahydrofolate = 7,8-dihydrofolate + dTMP [RHEA:12104]

Pathway: dTTP biosynthesis (pyrimidine metabolism) in Cordyceps militaris CM01.
